Organism: Chryseobacterium shigense. Proteins placed by automatic annotation (unreviewed entries).

Sub-pathway: 1,4-dihydroxy-2-naphthoate from chorismate
Step 2 of 7: 2-succinyl-5-enolpyruvyl-6-hydroxy-3-cyclohexene-1-carboxylic-acid synthase (EC 2.2.1.9). Genes: menD (SAMN05421639_10563, A0A1N7J3T3), menD (HNP36_002246, A0A841NCW5)
  isochorismate + 2-oxoglutarate + H(+) = 5-enolpyruvoyl-6-hydroxy-2-succinyl-cyclohex-3-ene-1-carboxylate + CO2 [RHEA:25593]
Step 6 of 7: 1,4-dihydroxy-2-naphthoyl-CoA synthase (EC 4.1.3.36). Genes: menB (SAMN05421639_101302, A0A1N7HVS7), menB (HNP36_001220, A0A841N173)
  2-succinylbenzoyl-CoA + H(+) = 1,4-dihydroxy-2-naphthoyl-CoA + H2O [RHEA:26562]

Pathway: 1,4-dihydroxy-2-naphthoate biosynthesis (quinol/quinone metabolism) in Chryseobacterium shigense.
